# Ascorbate and aldarate metabolism - Mus musculus (house mouse)
KEGG pathway mmu00053
Organism: Mus musculus (house mouse) (Eukaryotes > Animals > Mammals > Rodents)
Class: Metabolism > Carbohydrate metabolism

[Ascorbate biosynthesis, animals, glucose-1P => ascorbate (module M00129, complete in this genome)]
1) D-Glucose 1-phosphate => UDP-glucose. UTP + D-Glucose 1-phosphate <=> Diphosphate + UDP-glucose (R00289, EC 2.7.7.9). Catalysed by UTP--glucose-1-phosphate uridylyltransferase: Ugp2 (216558).
2) UDP-glucose => UDP-glucuronate. UDP-glucose + H2O + 2 NAD+ <=> UDP-glucuronate + 2 NADH + 2 H+ (R00286, EC 1.1.1.22). Catalysed by UDPglucose 6-dehydrogenase: Ugdh (22235).
3) UDP-glucuronate <=> beta-D-Glucuronoside. UDP-glucuronate + ROH <=> UDP + beta-D-Glucuronoside (R01383, EC 2.4.1.17). Catalysed by glucuronosyltransferase: Ugt2b38 (100559), Ugt2b34 (100727), Ugt2b37 (112417), Ugt1a2 (22236), Ugt2b5 (22238), Ugt2b36 (231396), Ugt2b35 (243085), Ugt1a10 (394430), Ugt1a7c (394432), Ugt1a5 (394433), Ugt1a9 (394434), Ugt1a6b (394435), Ugt1a1 (394436), Ugt2a2 (552899), Ugt1a8 (613123), Ugt2b1 (71773), Ugt2a3 (72094), Ugt2a1 (94215), Ugt1a6a (94284).
4) beta-D-Glucuronoside => D-Glucuronate. H2O + beta-D-Glucuronoside <=> D-Glucuronate + Alcohol (R01478, EC 3.2.1.31). Catalysed by beta-glucuronidase: Gusb (110006); klotho: Kl (16591).
5) D-Glucuronate <=> L-Gulonate. L-Gulonate + NADP+ <=> D-Glucuronate + NADPH + H+ (R01481, EC 1.1.1.2). Catalysed by alcohol dehydrogenase (NADP+): Akr1a1 (58810).
6) L-Gulonate <=> L-Gulono-1,4-lactone. L-Gulono-1,4-lactone + H2O <=> L-Gulonate (R02933, EC 3.1.1.17). Catalysed by gluconolactonase: Rgn (19733).
7) L-Gulono-1,4-lactone => Ascorbate. L-Gulono-1,4-lactone + Oxygen <=> L-xylo-Hexulonolactone + Hydrogen peroxide (R03184, EC 1.1.3.8). Catalysed by L-gulonolactone oxidase: Gulo (268756). Then: Ascorbate <=> L-xylo-Hexulonolactone (R00647). Non-enzymatic. Alternatively: L-Gulono-1,4-lactone + Oxygen <=> Ascorbate + Hydrogen peroxide (R10053, EC 1.1.3.8). Catalysed by L-gulonolactone oxidase: Gulo.

[Further reactions]
- myo-Inositol => D-Glucuronate. myo-Inositol + Oxygen <=> D-Glucuronate + H2O (R01184, EC 1.13.99.1). Catalysed by inositol oxygenase: Miox (56727).
- L-Galactose => L-Galactono-1,4-lactone. L-Galactose + NAD+ <=> L-Galactono-1,4-lactone + NADH + H+ (R07675, EC 1.1.1.122). Catalysed by D-threo-aldose 1-dehydrogenase: Hsd17b14 (66065).
- UDP-glucuronate => D-Glucuronate. UDP-glucuronate + H2O <=> UDP + D-Glucuronate (R08615, EC 2.4.1.17). Catalysed by glucuronosyltransferase: Ugt2b38, Ugt2b34, Ugt2b37, Ugt1a2, Ugt2b5, Ugt2b36, Ugt2b35, Ugt1a10, Ugt1a7c, Ugt1a5, Ugt1a9, Ugt1a6b, Ugt1a1, Ugt2a2, Ugt1a8, Ugt2b1, Ugt2a3, Ugt2a1, Ugt1a6a.
- D-Glucuronolactone <=> D-Glucarate. D-Glucuronolactone + NAD+ + 2 H2O <=> D-Glucarate + NADH + H+ (R02957, EC 1.2.1.3). Catalysed by aldehyde dehydrogenase (NAD+): Aldh2 (11669), Aldh3a2 (11671), Aldh1b1 (72535); aldehyde dehydrogenase family 9 member A1: Aldh9a1 (56752); aldehyde dehydrogenase family 7 member A1: Aldh7a1 (110695).
- 2,5-Dioxopentanoate <=> 2-Oxoglutarate. 2,5-Dioxopentanoate + NADP+ + H2O <=> 2-Oxoglutarate + NADPH + H+ (R00264, EC 1.2.1.3). Catalysed by aldehyde dehydrogenase (NAD+): Aldh2, Aldh3a2, Aldh1b1.

[Compounds on the reference map, across all species]
Pyruvate; 2-Oxoglutarate; UDP-glucose; Ascorbate; GDP-mannose; myo-Inositol; UDP-glucuronate; D-Glucuronate; D-Arabinose; D-Xylulose 5-phosphate; L-Arabinose; D-Galacturonate; 2,5-Dioxopentanoate; L-Arabinonate; D-Tagaturonate; UDP-D-galacturonate; 3-Dehydro-L-gulonate; D-Arabinono-1,4-lactone; 5-Dehydro-4-deoxy-D-glucarate; 2-Dehydro-3-deoxy-L-arabinonate; L-Gulonate; D-Glucarate; D-Arabinonate; D-Galactarate; L-Gulono-1,4-lactone; Monodehydroascorbate; L-Ribulose 5-phosphate; L-Arabinono-1,4-lactone; L-Galactono-1,4-lactone; 2-Hydroxy-3-oxopropanoate; Threonate; L-Galactose; GDP-L-galactose; D-Glucuronolactone; beta-D-Glucuronoside; 3-Dehydro-L-threonate; L-xylo-Hexulonolactone; L-Xylulose 5-phosphate; 2-Dehydro-3-deoxy-D-xylonate; 2-Dehydro-3-deoxy-D-glucarate; 1-Phospho-alpha-D-galacturonate; (4R,5S)-4,5,6-Trihydroxy-2,3-dioxohexanoate; D-Glucuronate 1-phosphate; L-Xylonate; L-Lyxonate; Dehydroascorbate; Dehydro-D-arabinono-1,4-lactone; 3-Dehydro-L-gulonate 6-phosphate; L-Gulose; L-Gulose 1-phosphate; GDP-L-gulose; beta-L-Galactose 1-phosphate; L-Galactonate; L-Ascorbate 6-phosphate; D-Galactaro-1,5-lactone; D-Galactaro-1,4-lactone; L-Galactono-1,5-lactone

[Modules complete in this genome]
- Ascorbate biosynthesis, animals, glucose-1P => ascorbate (M00129)

[Related pathways]
- Citrate cycle (TCA cycle); Pentose and glucuronate interconversions; Fructose and mannose metabolism; Amino sugar and nucleotide sugar metabolism; Glyoxylate and dicarboxylate metabolism

[References]
- Linster CL and Van Schaftingen E. Vitamin C. Biosynthesis, recycling and degradation in mammals. FEBS J 274:1-22 (2007) doi:10.1111/j.1742-4658.2006.05607.x
- Valpuesta V and Botella MA. Biosynthesis of L-ascorbic acid in plants: new pathways for an old antioxidant. Trends Plant Sci 9:573-7 (2004) doi:10.1016/j.tplants.2004.10.002
- Davey MW et al. Ascorbate biosynthesis in Arabidopsis cell suspension culture. Plant Physiol 121:535-43 (1999) doi:10.1104/pp.121.2.535
- Conklin PL et al. Arabidopsis thaliana VTC4 encodes L-galactose-1-P phosphatase, a plant ascorbic acid biosynthetic enzyme. J Biol Chem 281:15662-70 (2006) doi:10.1074/jbc.M601409200
- Linster CL et al. Arabidopsis VTC2 Encodes a GDP-L-Galactose Phosphorylase, the Last Unknown Enzyme in the Smirnoff-Wheeler Pathway to Ascorbic Acid in Plants. J Biol Chem 282:18879-85 (2007) doi:10.1074/jbc.M702094200
- Campos E et al. Regulation of expression of the divergent ulaG and ulaABCDEF operons involved in LaAscorbate dissimilation in Escherichia coli. J Bacteriol 186:1720-8 (2004) doi:10.1128/JB.186.6.1720-1728.2004
- Zhang Z et al. The ascorbate transporter of Escherichia coli. J Bacteriol 185:2243-50 (2003) doi:10.1128/JB.185.7.2243-2250.2003
